model_VN_M9_vio-o2 (27410/group-assignment-2021-group_1_vibrio_natriegens_2021): Pentose phosphate pathway
Organism: Vibrio natriegens NBRC 15636 = ATCC 14048 = DSM 759
13 reactions and 14 genes.
The model file names no subsystems; reactions are grouped by the subsystem or pathway that their identifiers have in BiGG, VMH, KEGG or MetaCyc, so a group may be only a fragment of its pathway.

1. Beta-D-Glucose-6-phosphate NADP+ 1-oxoreductase, EC 1.1.1.49
   Nicotinamide adenine dinucleotide phosphate + Beta D glucose 6 phosphate => 6-phospho-D-glucono-1,5-lactone + H+ + Nicotinamide adenine dinucleotide phosphate - reduced  (cytosol)
   Genes: WP_020336052.1

2. Glucose 6-phosphate dehydrogenase, EC 1.1.1.49
   D-Glucose 6-phosphate + Nicotinamide adenine dinucleotide phosphate <=> 6-phospho-D-glucono-1,5-lactone + H+ + Nicotinamide adenine dinucleotide phosphate - reduced  (cytosol)
   Genes: WP_014231951.1 or WP_020336052.1

3. 6-phosphogluconolactonase, EC 3.1.1.31
   6-phospho-D-glucono-1,5-lactone + H2O => 6-Phospho-D-gluconate + H+  (cytosol)
   Genes: WP_014231950.1

4. 6-phosphogluconate dehydratase, EC 4.2.1.12
   6-Phospho-D-gluconate => 2-Dehydro-3-deoxy-D-gluconate 6-phosphate + H2O  (cytosol)
   Genes: WP_020336247.1

5. 2-dehydro-3-deoxy-phosphogluconate aldolase, EC 4.1.2.55
   2-Dehydro-3-deoxy-D-gluconate 6-phosphate => Glyceraldehyde 3-phosphate + Pyruvate  (cytosol)
   Genes: WP_020336248.1

6. Transaldolase, EC 2.2.1.2
   Glyceraldehyde 3-phosphate + Sedoheptulose 7-phosphate <=> D-Erythrose 4-phosphate + D-Fructose 6-phosphate  (cytosol)
   Genes: WP_014233810.1

7. Sedoheptulose 1,7-bisphosphate D-glyceraldehyde-3-phosphate-lyase, EC 4.1.2.13
   Sedoheptulose 1,7-bisphosphate <=> Dihydroxyacetone phosphate + D-Erythrose 4-phosphate  (cytosol)
   Genes: WP_014233018.1

8. Transketolase, EC 2.2.1.1
   D-Erythrose 4-phosphate + D-Xylulose 5-phosphate <=> D-Fructose 6-phosphate + Glyceraldehyde 3-phosphate  (cytosol)
   Genes: WP_020333990.1 or WP_020334176.1

9. Transketolase, EC 2.2.1.1
   Alpha-D-Ribose 5-phosphate + D-Xylulose 5-phosphate <=> Glyceraldehyde 3-phosphate + Sedoheptulose 7-phosphate  (cytosol)
   Genes: WP_020333990.1 or WP_020334176.1

10. Phosphofructokinase (s7p), EC 2.7.1.11
   ATP + Sedoheptulose 7-phosphate => ADP + H+ + Sedoheptulose 1,7-bisphosphate  (cytosol)
   Genes: WP_014233238.1

11. Phosphogluconate dehydrogenase, EC 1.1.1.44
   6-Phospho-D-gluconate + Nicotinamide adenine dinucleotide phosphate => CO2 + Nicotinamide adenine dinucleotide phosphate - reduced + D-Ribulose 5-phosphate  (cytosol)
   Genes: WP_014231949.1 or WP_020336051.1

12. Ribulose 5-phosphate 3-epimerase, EC 5.1.3.1
   D-Ribulose 5-phosphate <=> D-Xylulose 5-phosphate  (cytosol)
   Genes: WP_014233143.1

13. Ribose-5-phosphate isomerase, EC 5.3.1.6
   Alpha-D-Ribose 5-phosphate <=> D-Ribulose 5-phosphate  (cytosol)
   Genes: WP_014233012.1

Genes: WP_020336248.1, WP_020336247.1, WP_014233018.1, WP_020336052.1, WP_014231951.1, WP_014231949.1, WP_020336051.1, WP_014233238.1, WP_014231950.1, WP_014233143.1, WP_014233012.1, WP_014233810.1, WP_020333990.1, WP_020334176.1